Pathway: Peroxisome - Luteibacter flocculans
KEGG pathway lfl04146
Organism: Luteibacter flocculans (Prokaryotes > Bacteria > other Gammaproteobacteria > Luteibacter)
Genes are placed on KEGG's reference pathway by orthology. The organism may not use every step.
Class: Cellular Processes > Transport and catabolism

Peroxisomes are essential organelles that play a key role in redox signalling and lipid homeostasis. They contribute to many crucial metabolic processes such as fatty acid oxidation, biosynthesis of ether lipids and free radical detoxification. The biogenesis of peroxisomes starts with the early peroxins PEX3, PEX16 and PEX19 and proceeds via several steps. The import of membrane proteins into peroxisomes needs PEX19 for recognition, targeting and insertion via docking at PEX3. Matrix proteins in the cytosol are recognized by peroxisomal targeting signals (PTS) and transported to the docking complex at the peroxisomal membrane. Peroxisomes' deficiencies lead to severe and often fatal inherited peroxisomal disorders (PD). PDs are usually classified in two groups. The first group is disorders of peroxisome biogenesis which include Zellweger syndrome, and the second group is single peroxisomal enzyme deficiencies.

[Genes]
- IM816_05520: AMP-binding protein [K01897; EC 6.2.1.3]
- nudC (IM816_17560): NAD(+) diphosphatase [K03426; EC 3.6.1.22]
- IM816_01450: NADP-dependent isocitrate dehydrogenase [K00031; EC 1.1.1.42]
- IM816_11850: hydroxymethylglutaryl-CoA lyase [K01640; EC 4.1.3.4]
- IM816_06655: catalase [K03781; EC 1.11.1.6]
- IM816_07790: catalase family peroxidase [K03781; EC 1.11.1.6]
- IM816_08020: superoxide dismutase family protein [K04565; EC 1.15.1.1]
- IM816_04885: superoxide dismutase [Fe] [K04564; EC 1.15.1.1]
